# External stimuli response > pathogen > effector-triggered immunity (ETI) network > co-regulatory protein (RAR1)

Organism: Pisum sativum
Source: MapMan bin assignment (PLAZA 5.0)

Genes assigned to this bin (2):
- Psat6g202120
- Psat6g202920

Identifier: 26.9.2.5
Parent bin: External stimuli response > pathogen > effector-triggered immunity (ETI) network
